Fe-Mo cofactor biosynthesis in Nostoc punctiforme PCC 73102

Class: Cofactor biosynthesis. Proteins placed by automatic annotation (unreviewed entries).

Other members. Genes: Npun_R0387 (B2J603), Npun_R0388 (B2J604), Npun_R0420 (B2J6Z1), Npun_F5904 (B2JAC2), Npun_F5905 (B2JAC3), Npun_BF052 (B2JB94)
